Organism: Citrus clementina
Source: PlantRegMap
Method: promoter scan with the factor's binding motif, no further support

Genes with the motif in their promoter (349):
Ciclev10025057m.g, Ciclev10033733m.g, Ciclev10009448m.g, Ciclev10015599m.g, Ciclev10000336m.g, Ciclev10018937m.g, Ciclev10017794m.g, Ciclev10013551m.g, Ciclev10013616m.g, Ciclev10005090m.g, Ciclev10017609m.g, Ciclev10007187m.g, Ciclev10002409m.g, Ciclev10006689m.g, Ciclev10031175m.g, Ciclev10015070m.g, Ciclev10006223m.g, Ciclev10003313m.g, Ciclev10024395m.g, Ciclev10004463m.g, Ciclev10005028m.g, Ciclev10011513m.g, Ciclev10033174m.g, Ciclev10015341m.g, Ciclev10026074m.g,
Ciclev10021479m.g, Ciclev10021151m.g, Ciclev10013319m.g, Ciclev10000136m.g, Ciclev10006675m.g, Ciclev10027132m.g, Ciclev10023293m.g, Ciclev10024234m.g, Ciclev10019772m.g, Ciclev10028738m.g, Ciclev10004694m.g, Ciclev10008761m.g, Ciclev10004188m.g, Ciclev10010225m.g, Ciclev10032986m.g, Ciclev10023123m.g, Ciclev10007914m.g, Ciclev10013721m.g, Ciclev10027588m.g, Ciclev10021116m.g, Ciclev10030248m.g, Ciclev10027965m.g, Ciclev10001991m.g, Ciclev10021773m.g, Ciclev10031116m.g,
Ciclev10023029m.g, Ciclev10002670m.g, Ciclev10031322m.g, Ciclev10003253m.g, Ciclev10013467m.g, Ciclev10030748m.g, Ciclev10030625m.g, Ciclev10003505m.g, Ciclev10003730m.g, Ciclev10024987m.g, Ciclev10014434m.g, Ciclev10001424m.g, Ciclev10024422m.g, Ciclev10001660m.g, Ciclev10024728m.g, Ciclev10012217m.g, Ciclev10032914m.g, Ciclev10020197m.g, Ciclev10008481m.g, Ciclev10018017m.g, Ciclev10027005m.g, Ciclev10031831m.g, Ciclev10013997m.g, Ciclev10019386m.g, Ciclev10002023m.g,
Ciclev10023388m.g, Ciclev10001195m.g, Ciclev10032350m.g, Ciclev10021721m.g, Ciclev10001083m.g, Ciclev10030411m.g, Ciclev10005971m.g, Ciclev10013628m.g, Ciclev10026560m.g, Ciclev10023402m.g, Ciclev10020519m.g, Ciclev10021281m.g, Ciclev10024065m.g, Ciclev10031874m.g, Ciclev10007648m.g, Ciclev10008615m.g, Ciclev10014317m.g, Ciclev10008808m.g, Ciclev10005527m.g, Ciclev10026073m.g, Ciclev10008646m.g, Ciclev10005535m.g, Ciclev10022335m.g, Ciclev10033494m.g, Ciclev10020852m.g,
Ciclev10002734m.g, Ciclev10011382m.g, Ciclev10021645m.g, Ciclev10007687m.g, Ciclev10003634m.g, Ciclev10024470m.g, Ciclev10012290m.g, Ciclev10024404m.g, Ciclev10031089m.g, Ciclev10023516m.g, Ciclev10026999m.g, Ciclev10016062m.g, Ciclev10005522m.g, Ciclev10023610m.g, Ciclev10018071m.g, Ciclev10011406m.g, Ciclev10001788m.g, Ciclev10019325m.g, Ciclev10030371m.g, Ciclev10018447m.g, Ciclev10027546m.g, Ciclev10024995m.g, Ciclev10023658m.g, Ciclev10025232m.g, Ciclev10027689m.g,
Ciclev10023780m.g, Ciclev10014674m.g, Ciclev10012495m.g, Ciclev10023543m.g, Ciclev10026545m.g, Ciclev10007597m.g, Ciclev10007167m.g, Ciclev10011989m.g, Ciclev10033718m.g, Ciclev10017102m.g, Ciclev10010953m.g, Ciclev10017983m.g, Ciclev10003554m.g, Ciclev10017768m.g, Ciclev10027682m.g, Ciclev10021153m.g, Ciclev10011055m.g, Ciclev10027822m.g, Ciclev10014628m.g, Ciclev10004611m.g, Ciclev10019053m.g, Ciclev10015231m.g, Ciclev10031118m.g, Ciclev10027162m.g, Ciclev10021254m.g,
Ciclev10010967m.g, Ciclev10015984m.g, Ciclev10022425m.g, Ciclev10025569m.g, Ciclev10014703m.g, Ciclev10030041m.g, Ciclev10023545m.g, Ciclev10022220m.g, Ciclev10031056m.g, Ciclev10022581m.g, Ciclev10016916m.g, Ciclev10007882m.g, Ciclev10010007m.g, Ciclev10031461m.g, Ciclev10008442m.g, Ciclev10000205m.g, Ciclev10028516m.g, Ciclev10027322m.g, Ciclev10004948m.g, Ciclev10027956m.g, Ciclev10012575m.g, Ciclev10018817m.g, Ciclev10014668m.g, Ciclev10008327m.g, Ciclev10003283m.g,
Ciclev10024937m.g, Ciclev10004576m.g, Ciclev10021130m.g, Ciclev10028667m.g, Ciclev10006904m.g, Ciclev10020377m.g, Ciclev10019537m.g, Ciclev10013227m.g, Ciclev10024841m.g, Ciclev10032786m.g, Ciclev10031855m.g, Ciclev10007734m.g, Ciclev10013155m.g, Ciclev10013344m.g, Ciclev10025537m.g, Ciclev10026004m.g, Ciclev10007703m.g, Ciclev10033769m.g, Ciclev10017243m.g, Ciclev10003080m.g, Ciclev10008786m.g, Ciclev10025235m.g, Ciclev10027949m.g, Ciclev10015069m.g, Ciclev10014856m.g,
Ciclev10032851m.g, Ciclev10013352m.g, Ciclev10008732m.g, Ciclev10000134m.g, Ciclev10010088m.g, Ciclev10018555m.g, Ciclev10006854m.g, Ciclev10025029m.g, Ciclev10030007m.g, Ciclev10008353m.g, Ciclev10017179m.g, Ciclev10030204m.g, Ciclev10033030m.g, Ciclev10001859m.g, Ciclev10019534m.g, Ciclev10022095m.g, Ciclev10032585m.g, Ciclev10009916m.g, Ciclev10031030m.g, Ciclev10003686m.g, Ciclev10000198m.g, Ciclev10015613m.g, Ciclev10022715m.g, Ciclev10011496m.g, Ciclev10017073m.g,
Ciclev10000618m.g, Ciclev10027466m.g, Ciclev10010445m.g, Ciclev10008448m.g, Ciclev10018980m.g, Ciclev10033270m.g, Ciclev10028506m.g, Ciclev10001326m.g, Ciclev10013360m.g, Ciclev10014502m.g, Ciclev10020271m.g, Ciclev10004480m.g, Ciclev10025828m.g, Ciclev10031859m.g, Ciclev10005259m.g, Ciclev10006418m.g, Ciclev10001709m.g, Ciclev10029076m.g, Ciclev10004203m.g, Ciclev10028341m.g, Ciclev10023567m.g, Ciclev10005668m.g, Ciclev10006291m.g, Ciclev10019043m.g, Ciclev10029495m.g,
Ciclev10028187m.g, Ciclev10023719m.g, Ciclev10005116m.g, Ciclev10004049m.g, Ciclev10032215m.g, Ciclev10026930m.g, Ciclev10018255m.g, Ciclev10029483m.g, Ciclev10024976m.g, Ciclev10031064m.g, Ciclev10010938m.g, Ciclev10005329m.g, Ciclev10030003m.g, Ciclev10006749m.g, Ciclev10033075m.g, Ciclev10022282m.g, Ciclev10021279m.g, Ciclev10023913m.g, Ciclev10004030m.g, Ciclev10020159m.g, Ciclev10008921m.g, Ciclev10007173m.g, Ciclev10030159m.g, Ciclev10031644m.g, Ciclev10015833m.g,
Ciclev10028377m.g, Ciclev10016857m.g, Ciclev10007116m.g, Ciclev10027404m.g, Ciclev10007465m.g, Ciclev10031031m.g, Ciclev10018611m.g, Ciclev10025631m.g, Ciclev10007554m.g, Ciclev10025194m.g, Ciclev10013158m.g, Ciclev10019431m.g, Ciclev10024849m.g, Ciclev10032228m.g, Ciclev10018332m.g, Ciclev10014921m.g, Ciclev10019222m.g, Ciclev10019333m.g, Ciclev10028040m.g, Ciclev10006691m.g, Ciclev10003164m.g, Ciclev10014695m.g, Ciclev10018735m.g, Ciclev10025492m.g, Ciclev10000725m.g,
Ciclev10026896m.g, Ciclev10032741m.g, Ciclev10012646m.g, Ciclev10009208m.g, Ciclev10023834m.g, Ciclev10024541m.g, Ciclev10010376m.g, Ciclev10008150m.g, Ciclev10022480m.g, Ciclev10024207m.g, Ciclev10017106m.g, Ciclev10024418m.g, Ciclev10015663m.g, Ciclev10003962m.g, Ciclev10013560m.g, Ciclev10014476m.g, Ciclev10008155m.g, Ciclev10005204m.g, Ciclev10014739m.g, Ciclev10031622m.g, Ciclev10023298m.g, Ciclev10029126m.g, Ciclev10002200m.g, Ciclev10004418m.g, Ciclev10009699m.g,
Ciclev10017656m.g, Ciclev10002782m.g, Ciclev10022104m.g, Ciclev10011691m.g, Ciclev10006074m.g, Ciclev10017057m.g, Ciclev10000565m.g, Ciclev10031315m.g, Ciclev10008091m.g, Ciclev10027311m.g, Ciclev10030461m.g, Ciclev10018078m.g, Ciclev10014129m.g, Ciclev10025336m.g, Ciclev10026133m.g, Ciclev10028774m.g, Ciclev10005858m.g, Ciclev10025468m.g, Ciclev10007455m.g, Ciclev10019820m.g, Ciclev10011660m.g, Ciclev10022077m.g, Ciclev10004230m.g, Ciclev10020330m.g

Regulon: Ciclev10023956m.g targets
